L-homocysteine biosynthesis in Amycolatopsis keratiniphila

Class: Amino-acid biosynthesis. Proteins placed by automatic annotation (unreviewed entries).

Sub-pathway: L-homocysteine from S-adenosyl-L-homocysteine
Step 1 of 1: adenosylhomocysteinase (EC 3.13.2.1). Genes: ahcY (AORI_4388, R4T8V2), ahcY (AORI_6816, R4TGJ9)
  S-adenosyl-L-homocysteine + H2O = L-homocysteine + adenosine [RHEA:21708]
